Serine biosynthesis in Azotobacter vinelandii DJ ATCC BAA-1303

Genome GCF_000021045.1 (Gammaproteobacteria); 4 of 4 orthologous groups present.

- SerA, Phosphoglycerate dehydrogenase (COG0111; EC 1.1.1.95): AVIN_RS09885 (WP_012700756.1, 314 aa), AVIN_RS13635 (WP_012701540.1, 380 aa), AVIN_RS18125 (WP_012702489.1, 325 aa), AVIN_RS22105 (WP_012703298.1, 409 aa)
- SerC, Phosphoserine aminotransferase (COG1932; EC 2.6.1.52): AVIN_RS07250 (WP_012700212.1, 361 aa)
- SerB, Phosphoserine phosphatase (COG0560; EC 3.1.3.3): AVIN_RS03450 (WP_012699412.1, 404 aa), AVIN_RS22070 (WP_012703290.1, 217 aa)
- GlyA, Glycine/serine hydroxymethyltransferase (COG0112; EC 2.1.2.1): AVIN_RS18660 (WP_012702605.1, 417 aa)
